Organism: Ostreococcus lucimarinus

Inferred computationally, by protein orthology, from the curated rice pathway; names of forms and residue numbers follow that pathway's proteins.

Steps (the source gives no order):

1. Conversion of P5C to L-Pro
1PYR-5COOH + NAD(P)H + H+ -> L-Pro + NAD(P)+
Takes place in: cytosol
Catalysed by: OSTLU_13156, pyrroline-5-carboxylate reductase activity (EC 1.5.1.2)
Where:
  1PYR-5COOH = (S)-1-pyrroline-5-carboxylate
  L-Pro = L-proline zwitterion

2. Conversion of P5C to glutamate
1PYR-5COOH + NAD+ -> NADH + H+ + L-Glu
Takes place in: mitochondrial matrix
Catalysed by: OSTLU_30910, L-glutamate gamma-semialdehyde dehydrogenase (NAD+) activity (EC 1.2.1.88)
Where:
  L-Glu = L-glutamate(1-)

Participating genes (2): OSTLU_13156, OSTLU_30910

Name of the pathway: Arginine degradation
Plant Reactome R-OLU-1119289; GO: obsolete L-arginine catabolic process to proline via ornithine (GO:0010121)

Part of: Amino acid biosynthesis